Pyrimidine catabolism in Bacillus cohnii NBRC 15565
Subsystem of EMBL GEMs Bacillus cohnii NBRC 15565, a genome-scale metabolic model of Bacillus cohnii NBRC 15565. It holds 3 reactions and 3 genes.
The model file names no subsystems; reactions are grouped by the subsystem or pathway that their identifiers have in BiGG, VMH, KEGG or MetaCyc, so a group may be only a fragment of its pathway.

1. Dihydropyrimidinase (5,6-dihydrouracil), EC 3.5.2.2
   5,6-dihydrouracil + H2O → H+ + N-Carbamoyl-beta-alanine  (cytosol)
   Genes: WP_066421317.1

2. B-ureidopropionase, EC 3.5.1.6
   2 H+ + H2O + N-Carbamoyl-beta-alanine → Beta-Alanine + CO2 + Ammonium  (cytosol)
   Genes: WP_066411292.1

3. Dihydrouracil dehydrogenase (NADP), EC 1.3.1.2
   5,6-dihydrouracil + NADP+ ⇌ H+ + NADPH + Uracil  (cytosol)
   Genes: WP_066411301.1

Genes: WP_066421317.1, WP_066411301.1, WP_066411292.1